Organism: Trifolium pratense
Source: MapMan bin assignment (PLAZA 5.0)

Genes assigned to this bin (2):
- TPR.G6029
- TPR.G4101

MapMan bin: Protein biosynthesis > organelle machinery > mitochondrial ribosome > large ribosomal subunit proteome > component mtRPL18
Identifier: 17.7.1.1.17
Parent bin: Protein biosynthesis > organelle machinery > mitochondrial ribosome > large ribosomal subunit proteome
